Organism: Ellagibacter isourolithinifaciens. Proteins placed by automatic annotation (unreviewed entries).

Sub-pathway: L-histidine from 5-phospho-alpha-D-ribose 1-diphosphate
Step 1 of 9: ATP phosphoribosyltransferase (EC 2.4.2.17). Genes: hisZ (F8C90_03465, A0A6N6NQ28)
  1-(5-phospho-beta-D-ribosyl)-ATP + diphosphate = 5-phospho-alpha-D-ribose 1-diphosphate + ATP [RHEA:18473]
Step 2 of 9: phosphoribosyl-ATP diphosphatase (EC 3.6.1.31). Genes: F8C90_04745 (A0A6N6NM21)
  1-(5-phospho-beta-D-ribosyl)-ATP + H2O = 1-(5-phospho-beta-D-ribosyl)-5'-AMP + diphosphate + H(+) [RHEA:22828]
Step 3 of 9: phosphoribosyl-AMP cyclohydrolase (EC 3.5.4.19); phosphoribosyl-ATP diphosphatase (EC 3.6.1.31). Genes: hisI (F8C90_03500, A0A6N6NQ55)
  1-(5-phospho-beta-D-ribosyl)-5'-AMP + H2O = 1-(5-phospho-beta-D-ribosyl)-5-[(5-phospho-beta-D-ribosylamino)methylideneamino]imidazole-4-carboxamide [RHEA:20049]
  1-(5-phospho-beta-D-ribosyl)-ATP + H2O = 1-(5-phospho-beta-D-ribosyl)-5'-AMP + diphosphate + H(+) [RHEA:22828]
Step 4 of 9: 1-(5-phosphoribosyl)-5-[(5-phosphoribosylamino)methylideneamino]imidazole-4-carboxamide isomerase (EC 5.3.1.16). Genes: hisA (F8C90_03490, A0A6N6NNW3)
  1-(5-phospho-beta-D-ribosyl)-5-[(5-phospho-beta-D-ribosylamino)methylideneamino]imidazole-4-carboxamide = 5-[(5-phospho-1-deoxy-D-ribulos-1-ylimino)methylamino]-1-(5-phospho-beta-D-ribosyl)imidazole-4-carboxamide [RHEA:15469]
Step 5 of 9: imidazole glycerol-phosphate synthase (EC 4.3.2.10). Genes: hisF (F8C90_03495, A0A6N6NTR9)
  5-[(5-phospho-1-deoxy-D-ribulos-1-ylimino)methylamino]-1-(5-phospho-beta-D-ribosyl)imidazole-4-carboxamide + L-glutamine = D-erythro-1-(imidazol-4-yl)glycerol 3-phosphate + 5-amino-1-(5-phospho-beta-D-ribosyl)imidazole-4-carboxamide + L-glutamate + H(+) [RHEA:24793]
Step 5 of 9: imidazole glycerol-phosphate synthase (EC 4.3.2.10); glutaminase (EC 3.5.1.2). Genes: hisH (F8C90_03485, A0A6N6NSQ1)
  5-[(5-phospho-1-deoxy-D-ribulos-1-ylimino)methylamino]-1-(5-phospho-beta-D-ribosyl)imidazole-4-carboxamide + L-glutamine = D-erythro-1-(imidazol-4-yl)glycerol 3-phosphate + 5-amino-1-(5-phospho-beta-D-ribosyl)imidazole-4-carboxamide + L-glutamate + H(+) [RHEA:24793]
  L-glutamine + H2O = L-glutamate + NH4(+) [RHEA:15889]
Step 6 of 9: imidazoleglycerol-phosphate dehydratase (EC 4.2.1.19). Genes: hisB (F8C90_03480, A0A6N6NMU7)
  D-erythro-1-(imidazol-4-yl)glycerol 3-phosphate = 3-(imidazol-4-yl)-2-oxopropyl phosphate + H2O [RHEA:11040]
Step 7 of 9: histidinol-phosphate transaminase (EC 2.6.1.9). Genes: hisC (F8C90_03475, A0A6N6NPY4)
  L-histidinol phosphate + 2-oxoglutarate = 3-(imidazol-4-yl)-2-oxopropyl phosphate + L-glutamate [RHEA:23744]
Step 8 of 9: histidinol-phosphatase (EC 3.1.3.15). Genes: F8C90_04170 (A0A6N6NPM9)
  L-histidinol phosphate + H2O = L-histidinol + phosphate [RHEA:14465]
Step 9 of 9: histidinol dehydrogenase (EC 1.1.1.23). Genes: hisD (F8C90_03470, A0A6N6NN29)
  L-histidinol + 2 NAD(+) + H2O = L-histidine + 2 NADH + 3 H(+) [RHEA:20641]

Pathway: L-histidine biosynthesis (amino-acid biosynthesis) in Ellagibacter isourolithinifaciens.
